Amino sugar and nucleotide sugar metabolism - Leucobacter denitrificans
KEGG pathway ldn00520
Organism: Leucobacter denitrificans (Prokaryotes > Bacteria > Actinomycetota > Leucobacter)
The steps and any description are KEGG's general ones. This genome's genes are matched to them by orthology.
Class: Metabolism > Glycan biosynthesis and metabolism

UDP-MurNAc biosynthesis, Fru-6P => UDP-MurNAc (module M00995, complete in this genome)
(1) D-Fructose 6-phosphate => D-Glucosamine 6-phosphate. L-Glutamine + D-Fructose 6-phosphate <=> L-Glutamate + D-Glucosamine 6-phosphate (R00768, EC 2.6.1.16). Catalysed by glutamine---fructose-6-phosphate transaminase (isomerizing): glmS (H9L06_04060).
(2) D-Glucosamine 6-phosphate <=> alpha-D-Glucosamine 1-phosphate. alpha-D-Glucosamine 1-phosphate <=> D-Glucosamine 6-phosphate (R02060, EC 5.4.2.10). Catalysed by phosphoglucosamine mutase: H9L06_04070.
(3) alpha-D-Glucosamine 1-phosphate => N-Acetyl-alpha-D-glucosamine 1-phosphate. Acetyl-CoA + alpha-D-Glucosamine 1-phosphate <=> CoA + N-Acetyl-alpha-D-glucosamine 1-phosphate (R05332, EC 2.3.1.157). Catalysed by bifunctional UDP-N-acetylglucosamine pyrophosphorylase / glucosamine-1-phosphate N-acetyltransferase: glmU (H9L06_11235).
(4) N-Acetyl-alpha-D-glucosamine 1-phosphate => UDP-N-acetyl-alpha-D-glucosamine. UTP + N-Acetyl-alpha-D-glucosamine 1-phosphate <=> Diphosphate + UDP-N-acetyl-alpha-D-glucosamine (R00416, EC 2.7.7.23). Catalysed by bifunctional UDP-N-acetylglucosamine pyrophosphorylase / glucosamine-1-phosphate N-acetyltransferase: glmU.
(5) UDP-N-acetyl-alpha-D-glucosamine => UDP-N-acetyl-3-(1-carboxyvinyl)-D-glucosamine. Phosphoenolpyruvate + UDP-N-acetyl-alpha-D-glucosamine <=> UDP-N-acetyl-3-(1-carboxyvinyl)-D-glucosamine + Orthophosphate (R00660, EC 2.5.1.7). Catalysed by UDP-N-acetylglucosamine 1-carboxyvinyltransferase: murA (H9L06_01225).
(6) UDP-N-acetyl-3-(1-carboxyvinyl)-D-glucosamine => UDP-N-acetylmuramate. UDP-N-acetylmuramate + NAD+ <=> UDP-N-acetyl-3-(1-carboxyvinyl)-D-glucosamine + NADH + H+ (R03191, EC 1.3.1.98). Catalysed by UDP-N-acetylmuramate dehydrogenase: H9L06_05870. Alternatively: UDP-N-acetylmuramate + NADP+ <=> UDP-N-acetyl-3-(1-carboxyvinyl)-D-glucosamine + NADPH + H+ (R03192, EC 1.3.1.98). Catalysed by UDP-N-acetylmuramate dehydrogenase: H9L06_05870.

UDP-Galf biosynthesis, UDP-Glc => UDP-Galf (module M01004, complete in this genome)
(1) UDP-glucose <=> UDP-alpha-D-galactose (R00291, EC 5.1.3.2). Catalysed by UDP-glucose 4-epimerase: galE (H9L06_09085).
(2) UDP-alpha-D-galactose <=> UDP-alpha-D-galactofuranose (R00505, EC 5.4.99.9). Catalysed by UDP-galactopyranose mutase: glf (H9L06_09230).

UDP-Glc biosynthesis, Glc => UDP-Glc (module M00549, partly present)
(1) alpha-D-Glucose => alpha-D-Glucose 6-phosphate. Reaction R01786 or R02189. No gene is listed for this step.
(2) alpha-D-Glucose 6-phosphate <=> D-Glucose 1-phosphate. D-Glucose 1-phosphate <=> alpha-D-Glucose 6-phosphate (R00959, EC 5.4.2.2). Catalysed by phosphoglucomutase: H9L06_07145.
(3) D-Glucose 1-phosphate <=> UDP-glucose. UTP + D-Glucose 1-phosphate <=> Diphosphate + UDP-glucose (R00289, EC 2.7.7.9). Catalysed by UTP--glucose-1-phosphate uridylyltransferase: H9L06_09925.

GDP-Man biosynthesis, Man => GDP-Man (module M01015, partly present)
(1) D-Mannose => D-Mannose 6-phosphate. Reaction R01326. No gene is listed for this step.
(2) D-Mannose 6-phosphate <=> D-Mannose 1-phosphate (R01818, EC 5.4.2.8). Catalysed by phosphomannomutase: H9L06_05925.
(3) D-Mannose 1-phosphate <=> GDP-mannose. GTP + D-Mannose 1-phosphate <=> Diphosphate + GDP-mannose (R00885, EC 2.7.7.13). Catalysed by mannose-1-phosphate guanylyltransferase: H9L06_05495, H9L06_09030.

Further reactions
  D-Glucosamine 6-phosphate => D-Fructose 6-phosphate. D-Glucosamine 6-phosphate + H2O <=> D-Fructose 6-phosphate + Ammonia (R00765, EC 3.5.99.6). Catalysed by glucosamine-6-phosphate deaminase: H9L06_10745.
  Chitobiose => N-Acetyl-D-glucosamine. Chitobiose + H2O <=> 2 N-Acetyl-D-glucosamine (R00022, EC 3.2.1.52). Catalysed by beta-N-acetylhexosaminidase: H9L06_05025.
  alpha-D-Glucose 6-phosphate <=> beta-D-Fructose 6-phosphate (R02740, EC 5.3.1.9). Catalysed by glucose-6-phosphate isomerase: H9L06_02310.
  alpha-D-Glucose 6-phosphate <=> D-Fructose 6-phosphate (R13199, EC 5.3.1.9). Catalysed by glucose-6-phosphate isomerase: H9L06_02310.
  UDP-L-arabinose <=> UDP-L-arabinofuranose (R09009, EC 5.4.99.9). Catalysed by UDP-galactopyranose mutase: glf.

Modules complete in this genome
  UDP-GlcNAc biosynthesis, prokaryotes, Fru-6P => UDP-GlcNAc (M00909)
  UDP-MurNAc biosynthesis, Fru-6P => UDP-MurNAc (M00995)
  UDP-Galf biosynthesis, UDP-Glc => UDP-Galf (M01004)
